One subsystem of EMBL GEMs Clostridium kluyveri DSM 555, a genome-scale metabolic model of Clostridium kluyveri DSM 555: 3 reactions and 3 genes.
The model file names no subsystems; reactions are grouped by the subsystem or pathway that their identifiers have in BiGG, VMH, KEGG or MetaCyc, so a group may be only a fragment of its pathway.

1. Glycolate oxidase, EC 1.1.3.15
   Glycolate + O2 => Glyoxylate + Hydrogen peroxide  (cytosol)
   Genes: WP_012102177.1

2. Glyoxylate oxidase
   Glyoxylate + H2O + Nicotinamide adenine dinucleotide => 2 H+ + Nicotinamide adenine dinucleotide - reduced + Oxalate  (cytosol)
   Genes: WP_012102549.1

3. Glycine oxidase, EC 1.4.3.19, 1.4.3.3
   Glycine + H2O + O2 => Glyoxylate + Hydrogen peroxide + Ammonium  (cytosol)
   Genes: WP_012102394.1

Genes: WP_012102549.1, WP_012102177.1, WP_012102394.1

Subsystem: Glyoxylate and dicarboxylate metabolism